A KEGG organism pathway
Organism: Parvibaculum lavamentivorans (Prokaryotes > Bacteria > Alphaproteobacteria > Parvibaculum)
Derived from the reference map by orthology, which does not show that the pathway is active here.

[Reactions]
* Ubiquinone + NADH + H+ => Ubiquinol + NAD+. Ubiquinone + NADH + H+ + 4 H+ <=> Ubiquinol + NAD+ + 4 H+ (R11945, EC 7.1.1.2). Catalysed by NADH-quinone oxidoreductase subunit A: Plav_3226; NADH-quinone oxidoreductase subunit B: Plav_3225; NADH-quinone oxidoreductase subunit C: Plav_3224.

Name of this pathway: Oxidative phosphorylation - Parvibaculum lavamentivorans
KEGG pathway pla00190
Class: Metabolism > Energy metabolism

[Modules complete in this genome]
* Cytochrome c oxidase, cbb3-type (M00156)
* NADH:quinone oxidoreductase, prokaryotes (M00144)
* Succinate dehydrogenase, prokaryotes (M00149)
* Cytochrome bc1 complex respiratory unit (M00151)
* Cytochrome c oxidase, prokaryotes (M00155)
* F-type ATPase, prokaryotes and chloroplasts (M00157)
